Pathway: RNA polymerase - Lacinutrix sp. Bg11-31
KEGG pathway laci03020
Organism: Lacinutrix sp. Bg11-31 (Prokaryotes > Bacteria > Bacteroidota > Lacinutrix)
Genes are placed on KEGG's reference pathway by orthology. The organism may not use every step.
Class: Genetic Information Processing > Transcription

## Genes
  rpoB (CW733_01255): DNA-directed RNA polymerase subunit beta [K03043; EC 2.7.7.6]
  rpoC (CW733_01260): DNA-directed RNA polymerase subunit beta' [K03046; EC 2.7.7.6]
  CW733_09280: DNA-directed RNA polymerase subunit alpha [K03040; EC 2.7.7.6]
